Oxidative Phosphorylation in Tropicibacter litoreus R37 CECT 7639
Subsystem of EMBL GEMs Tropicibacter litoreus R37 CECT 7639, a genome-scale metabolic model of Tropicibacter litoreus R37 CECT 7639. It holds 14 reactions and 22 genes.
The model file names no subsystems; reactions are grouped by the subsystem or pathway that their identifiers have in BiGG, VMH, KEGG or MetaCyc, so a group may be only a fragment of its pathway.

reaction | equation | compartment | EC | gene rule | PMID
Cytochrome oxidase bd (ubiquinol-8: 2 protons) (periplasm) | 2 H+ [cytosol] + 0.5 O2 [cytosol] + Ubiquinol-8 [cytosol] -> H2O [cytosol] + Ubiquinone-8 [cytosol] + 2 H+ [periplasm] | several | - | WP_085796694.1 and WP_085796923.1 | -
Formate dehydrogenase (quinone-8: 2 protons) | Formate [cytosol] + 3 H+ [cytosol] + Ubiquinone-8 [cytosol] -> CO2 [cytosol] + Ubiquinol-8 [cytosol] + 2 H+ [extracellular space] | several | 1.2.2.1 | WP_085795554.1 | -
Glycerol-3-phosphate dehydrogenase (ubiquinone-8) | Glycerol 3-phosphate + Ubiquinone-8 -> Dihydroxyacetone phosphate + Ubiquinol-8 | cytosol | - | WP_085797877.1 | -
Glucose dehydrogenase (ubiquinone-8 as acceptor) (periplasm) | Ubiquinone-8 [cytosol] + D-Glucose [periplasm] + H2O [periplasm] -> Ubiquinol-8 [cytosol] + D-Gluconate [periplasm] + H+ [periplasm] | several | - | WP_085796367.1 | -
L-Lactate dehydrogenase (ubiquinone) | L-Lactate + Ubiquinone-8 -> Pyruvate + Ubiquinol-8 | cytosol | 1.1.2.3 | WP_085794527.1 or WP_085797600.1 | -
L-Lactate dehydrogenase (menaquinone) | L-Lactate + Menaquinone 8 -> Menaquinol 8 + Pyruvate | cytosol | 1.1.2.3 | WP_085794527.1 or WP_085797600.1 | -
NADPH Quinone Reductase (Ubiquinone-8) | H+ + NADPH + Ubiquinone-8 -> NADP+ + Ubiquinol-8 | cytosol | - | WP_085794953.1 or WP_085796258.1 | -
NAD transhydrogenase | NAD+ + NADPH -> NADH + NADP+ | cytosol | 1.6.1.3 | WP_085797157.1 or (WP_085795097.1 and WP_085795098.1) | -
QRr | H+ + NADPH + Ubiquinone -> NADP+ + Ubiquinol | cytosol | - | WP_085794241.1 | -
NAD(P) transhydrogenase | NADH [cytosol] + NADP+ [cytosol] + 2 H+ [extracellular space] -> 2 H+ [cytosol] + NAD+ [cytosol] + NADPH [cytosol] | several | 1.6.1.1 | WP_085795097.1 and WP_085795098.1 | -
NAD(P) transhydrogenase (periplasm) | NADH [cytosol] + NADP+ [cytosol] + 2 H+ [periplasm] -> 2 H+ [cytosol] + NAD+ [cytosol] + NADPH [cytosol] | several | 1.6.1.1 | WP_085795097.1 and WP_085795098.1 | -
Thioredoxin reductase (NADPH) | H+ + NADPH + Oxidized thioredoxin -> NADP+ + Reduced thioredoxin | cytosol | 1.8.1.9 | WP_085795926.1 or WP_085796263.1 or WP_085797485.1 or WP_085797856.1 or (WP_085796263.1 and WP_085797485.1) or (WP_085796263.1 and WP_085797653.1) | -
CYO1a | 2 H+ [cytosol] + 2 Ferricytochrome c [cytosol] + Ubiquinol [cytosol] -> 2 H+ [extracellular space] + 2 Ferrocytochrome c C42H53FeN8O6S2 [cytosol] + Ubiquinone [cytosol] | several | - | - | -
CYO1b | 0.5 O2 + 2 Ferrocytochrome c C42H53FeN8O6S2 -> H2O + 2 Ferricytochrome c | cytosol | - | WP_085796560.1 and WP_085796562.1 and WP_085796563.1 and WP_085796869.1 | -